Organism: Cucumis sativus L.
Source: MapMan bin assignment (PLAZA 5.0)

Enzyme (1):
CsaV3_2G032600

MapMan bin: RNA processing > pre-mRNA splicing > intron-lariat-RNA degrading
Identifier: 16.2.8
Parent bin: RNA processing > pre-mRNA splicing
Child terms with annotated genes: RNA processing > pre-mRNA splicing > intron-lariat-RNA degrading > intron-lariat-RNA degrading enzyme (DBR1) (1)
